Organism: Methanobacterium lacus AL-21, genome GCF_000191585.1 (Euryarchaeota); 8 of 12 orthologous groups of one pathway present.

- gch3, Archaeal GTP cyclohydrolase III (COG2429; EC 3.5.4.29): METBO_RS12070 (WP_013646001.1, 253 aa)
  GTP + 3 H2O = 2-amino-5-formylamino-6-(5-phospho-D-ribosylamino)pyrimidin-4(3H)-one + 2 phosphate + 2 H(+)
- ArfB, 2-amino-5-formylamino-6-ribosylaminopyrimidin-4-one 5'-monophosphate deformylase (COG1402; EC 3.5.1.102): METBO_RS10400 (WP_013645673.1, 235 aa)
  2-amino-5-formylamino-6-(5-phospho-D-ribosylamino)pyrimidin-4(3H)-one + H2O = 2,5-diamino-6-(1-D-ribosylamino)pyrimidin-4(3H)-one 5'-phosphate + formate + H(+)
- RibD2, 5-amino-6-(5-phosphoribosylamino)uracil reductase (COG1985; EC 1.1.1.193): METBO_RS01215 (WP_013643842.1, 208 aa), METBO_RS10505 (WP_013645695.1, 226 aa)
  5-amino-6-(5-phospho-D-ribitylamino)uracil + NADP(+) = 5-amino-6-(5-phospho-D-ribosylamino)uracil + NADPH + H(+)
- RibB, 3,4-dihydroxy-2-butanone 4-phosphate synthase (COG0108; EC 4.1.99.12): METBO_RS00225 (WP_013643650.1, 227 aa)
  D-ribulose 5-phosphate = (2S)-2-hydroxy-3-oxobutyl phosphate + formate + H(+)
- RibE, 6,7-dimethyl-8-ribityllumazine synthase (COG0054; EC 2.5.1.78): METBO_RS00870 (WP_013643776.1, 136 aa)
  (2S)-2-hydroxy-3-oxobutyl phosphate + 5-amino-6-(D-ribitylamino)uracil = 6,7-dimethyl-8-(1-D-ribityl)lumazine + phosphate + 2 H2O + H(+)
- RibCA, Archaeal riboflavin synthase (COG1731; EC 2.5.1.9): METBO_RS10840 (WP_013645759.1, 152 aa)
  2 6,7-dimethyl-8-(1-D-ribityl)lumazine + H(+) = 5-amino-6-(D-ribitylamino)uracil + riboflavin
- RifK, Archaeal riboflavin kinase (COG1339; EC 2.7.1.161): METBO_RS00220 (WP_048186290.1, 125 aa)
  riboflavin + CTP = CDP + FMN + H(+)
- RibL, FAD synthase (COG0615; EC 2.7.7.2): METBO_RS09685 (WP_013645528.1, 147 aa)
  FMN + ATP + H(+) = FAD + diphosphate
Not found in this genome: ribA (COG0807), RibD1 (COG0117), RibC (COG0307), RibF1 (COG0196)

Pathway or system: Riboflavin/FAD biosynthesis.
